A KEGG organism pathway
Organism: Mucilaginibacter xinganensis (Prokaryotes > Bacteria > Bacteroidota > Mucilaginibacter)
Projected from a reference pathway through KEGG orthologs, so not all of it need apply to this organism.

## Reaction sequence 1
1. Acetyl-[acyl-carrier protein] + Malonyl-[acyl-carrier protein] => Acetoacetyl-[acp]. Acetyl-[acyl-carrier protein] + Malonyl-[acyl-carrier protein] <=> Acetoacetyl-[acp] + CO2 + Acyl-carrier protein (R04355, EC 2.3.1.179, 2.3.1.41). Catalysed by 3-oxoacyl-[acyl-carrier-protein] synthase I: MuYL_1988, MuYL_2708; 3-oxoacyl-[acyl-carrier-protein] synthase II: MuYL_4633, MuYL_2705.
2. Acetoacetyl-[acp] <=> (3R)-3-Hydroxybutanoyl-[acyl-carrier protein]. (3R)-3-Hydroxybutanoyl-[acyl-carrier protein] + NADP+ <=> Acetoacetyl-[acp] + NADPH + H+ (R04533, EC 1.1.1.100). Catalysed by 3-oxoacyl-[acyl-carrier protein] reductase: MuYL_4701, MuYL_1991, MuYL_3833, MuYL_1681, MuYL_2710, MuYL_1825.
3. (3R)-3-Hydroxybutanoyl-[acyl-carrier protein] <=> But-2-enoyl-[acyl-carrier protein]. (3R)-3-Hydroxybutanoyl-[acyl-carrier protein] <=> But-2-enoyl-[acyl-carrier protein] + H2O (R04428, EC 4.2.1.59). Catalysed by 3-hydroxyacyl-[acyl-carrier-protein] dehydratase: MuYL_2693, MuYL_2704; UDP-3-O-[3-hydroxymyristoyl] N-acetylglucosamine deacetylase / 3-hydroxyacyl-[acyl-carrier-protein] dehydratase: MuYL_4626.
4. But-2-enoyl-[acyl-carrier protein] <=> Butyryl-[acp]. Butyryl-[acp] + NAD+ <=> But-2-enoyl-[acyl-carrier protein] + NADH + H+ (R04429, EC 1.3.1.9). Catalysed by enoyl-[acyl-carrier protein] reductase I: MuYL_1987, MuYL_4114. Alternatively: Butyryl-[acp] + NADP+ <=> But-2-enoyl-[acyl-carrier protein] + NADPH + H+ (R04430, EC 1.3.1.10, 1.3.1.104). Catalysed by enoyl-[acyl-carrier protein] reductase I: MuYL_1987, MuYL_4114; enoyl-[acyl-carrier protein] reductase III: MuYL_2694.
5. Butyryl-[acp] + Malonyl-[acyl-carrier protein] => 3-Oxohexanoyl-[acp]. Butyryl-[acp] + Malonyl-[acyl-carrier protein] <=> 3-Oxohexanoyl-[acp] + CO2 + Acyl-carrier protein (R04952, EC 2.3.1.179, 2.3.1.41). Catalysed by 3-oxoacyl-[acyl-carrier-protein] synthase I: MuYL_1988, MuYL_2708; 3-oxoacyl-[acyl-carrier-protein] synthase II: MuYL_4633, MuYL_2705.
6. 3-Oxohexanoyl-[acp] <=> (3R)-3-Hydroxyhexanoyl-[acyl-carrier protein]. (3R)-3-Hydroxyhexanoyl-[acyl-carrier protein] + NADP+ <=> 3-Oxohexanoyl-[acp] + NADPH + H+ (R04953, EC 1.1.1.100). Catalysed by 3-oxoacyl-[acyl-carrier protein] reductase: MuYL_4701, MuYL_1991, MuYL_3833, MuYL_1681, MuYL_2710, MuYL_1825.
7. (3R)-3-Hydroxyhexanoyl-[acyl-carrier protein] <=> trans-Hex-2-enoyl-[acp]. (3R)-3-Hydroxyhexanoyl-[acyl-carrier protein] <=> trans-Hex-2-enoyl-[acp] + H2O (R04954, EC 4.2.1.59). Catalysed by 3-hydroxyacyl-[acyl-carrier-protein] dehydratase: MuYL_2693, MuYL_2704; UDP-3-O-[3-hydroxymyristoyl] N-acetylglucosamine deacetylase / 3-hydroxyacyl-[acyl-carrier-protein] dehydratase: MuYL_4626.
8. trans-Hex-2-enoyl-[acp] <=> Hexanoyl-[acp]. Hexanoyl-[acp] + NAD+ <=> trans-Hex-2-enoyl-[acp] + NADH + H+ (R04955, EC 1.3.1.9). Catalysed by enoyl-[acyl-carrier protein] reductase I: MuYL_1987, MuYL_4114. Alternatively: Hexanoyl-[acp] + NADP+ <=> trans-Hex-2-enoyl-[acp] + NADPH + H+ (R04956, EC 1.3.1.10, 1.3.1.104). Catalysed by enoyl-[acyl-carrier protein] reductase I: MuYL_1987, MuYL_4114; enoyl-[acyl-carrier protein] reductase III: MuYL_2694.
9. Hexanoyl-[acp] + Malonyl-[acyl-carrier protein] => 3-Oxooctanoyl-[acp]. Hexanoyl-[acp] + Malonyl-[acyl-carrier protein] <=> 3-Oxooctanoyl-[acp] + CO2 + Acyl-carrier protein (R04957, EC 2.3.1.179, 2.3.1.41). Catalysed by 3-oxoacyl-[acyl-carrier-protein] synthase I: MuYL_1988, MuYL_2708; 3-oxoacyl-[acyl-carrier-protein] synthase II: MuYL_4633, MuYL_2705.
10. 3-Oxooctanoyl-[acp] <=> (3R)-3-Hydroxyoctanoyl-[acyl-carrier protein]. (3R)-3-Hydroxyoctanoyl-[acyl-carrier protein] + NADP+ <=> 3-Oxooctanoyl-[acp] + NADPH + H+ (R04536, EC 1.1.1.100). Catalysed by 3-oxoacyl-[acyl-carrier protein] reductase: MuYL_4701, MuYL_1991, MuYL_3833, MuYL_1681, MuYL_2710, MuYL_1825.
11. (3R)-3-Hydroxyoctanoyl-[acyl-carrier protein] <=> trans-Oct-2-enoyl-[acp]. (3R)-3-Hydroxyoctanoyl-[acyl-carrier protein] <=> trans-Oct-2-enoyl-[acp] + H2O (R04537, EC 4.2.1.59). Catalysed by 3-hydroxyacyl-[acyl-carrier-protein] dehydratase: MuYL_2693, MuYL_2704; UDP-3-O-[3-hydroxymyristoyl] N-acetylglucosamine deacetylase / 3-hydroxyacyl-[acyl-carrier-protein] dehydratase: MuYL_4626.
12. trans-Oct-2-enoyl-[acp] <=> Octanoyl-[acp]. Octanoyl-[acp] + NAD+ <=> trans-Oct-2-enoyl-[acp] + NADH + H+ (R04958, EC 1.3.1.9). Catalysed by enoyl-[acyl-carrier protein] reductase I: MuYL_1987, MuYL_4114. Alternatively: Octanoyl-[acp] + NADP+ <=> trans-Oct-2-enoyl-[acp] + NADPH + H+ (R04959, EC 1.3.1.10, 1.3.1.104). Catalysed by enoyl-[acyl-carrier protein] reductase I: MuYL_1987, MuYL_4114; enoyl-[acyl-carrier protein] reductase III: MuYL_2694.
13. Octanoyl-[acp] + Malonyl-[acyl-carrier protein] => 3-Oxodecanoyl-[acp]. Octanoyl-[acp] + Malonyl-[acyl-carrier protein] <=> 3-Oxodecanoyl-[acp] + CO2 + Acyl-carrier protein (R04960, EC 2.3.1.179, 2.3.1.41). Catalysed by 3-oxoacyl-[acyl-carrier-protein] synthase I: MuYL_1988, MuYL_2708; 3-oxoacyl-[acyl-carrier-protein] synthase II: MuYL_4633, MuYL_2705.
14. 3-Oxodecanoyl-[acp] <=> (3R)-3-Hydroxydecanoyl-[acyl-carrier protein]. (3R)-3-Hydroxydecanoyl-[acyl-carrier protein] + NADP+ <=> 3-Oxodecanoyl-[acp] + NADPH (R04534, EC 1.1.1.100). Catalysed by 3-oxoacyl-[acyl-carrier protein] reductase: MuYL_4701, MuYL_1991, MuYL_3833, MuYL_1681, MuYL_2710, MuYL_1825.
15. (3R)-3-Hydroxydecanoyl-[acyl-carrier protein] <=> trans-Dec-2-enoyl-[acp]. (3R)-3-Hydroxydecanoyl-[acyl-carrier protein] <=> trans-Dec-2-enoyl-[acp] + H2O (R04535, EC 4.2.1.59). Catalysed by 3-hydroxyacyl-[acyl-carrier-protein] dehydratase: MuYL_2693, MuYL_2704; UDP-3-O-[3-hydroxymyristoyl] N-acetylglucosamine deacetylase / 3-hydroxyacyl-[acyl-carrier-protein] dehydratase: MuYL_4626.
16. trans-Dec-2-enoyl-[acp] <=> Decanoyl-[acp]. Decanoyl-[acp] + NAD+ <=> trans-Dec-2-enoyl-[acp] + NADH + H+ (R04961, EC 1.3.1.9). Catalysed by enoyl-[acyl-carrier protein] reductase I: MuYL_1987, MuYL_4114. Alternatively: Decanoyl-[acp] + NADP+ <=> trans-Dec-2-enoyl-[acp] + NADPH + H+ (R04962, EC 1.3.1.10, 1.3.1.104). Catalysed by enoyl-[acyl-carrier protein] reductase I: MuYL_1987, MuYL_4114; enoyl-[acyl-carrier protein] reductase III: MuYL_2694.
17. Decanoyl-[acp] + Malonyl-[acyl-carrier protein] => 3-Oxododecanoyl-[acp]. Decanoyl-[acp] + Malonyl-[acyl-carrier protein] <=> 3-Oxododecanoyl-[acp] + CO2 + Acyl-carrier protein (R04963, EC 2.3.1.179, 2.3.1.41). Catalysed by 3-oxoacyl-[acyl-carrier-protein] synthase I: MuYL_1988, MuYL_2708; 3-oxoacyl-[acyl-carrier-protein] synthase II: MuYL_4633, MuYL_2705.
18. 3-Oxododecanoyl-[acp] <=> (3R)-3-Hydroxydodecanoyl-[acyl-carrier protein]. (3R)-3-Hydroxydodecanoyl-[acyl-carrier protein] + NADP+ <=> 3-Oxododecanoyl-[acp] + NADPH + H+ (R04964, EC 1.1.1.100). Catalysed by 3-oxoacyl-[acyl-carrier protein] reductase: MuYL_4701, MuYL_1991, MuYL_3833, MuYL_1681, MuYL_2710, MuYL_1825.
19. (3R)-3-Hydroxydodecanoyl-[acyl-carrier protein] <=> trans-Dodec-2-enoyl-[acp]. (3R)-3-Hydroxydodecanoyl-[acyl-carrier protein] <=> trans-Dodec-2-enoyl-[acp] + H2O (R04965, EC 4.2.1.59). Catalysed by 3-hydroxyacyl-[acyl-carrier-protein] dehydratase: MuYL_2693, MuYL_2704; UDP-3-O-[3-hydroxymyristoyl] N-acetylglucosamine deacetylase / 3-hydroxyacyl-[acyl-carrier-protein] dehydratase: MuYL_4626.
20. trans-Dodec-2-enoyl-[acp] <=> Dodecanoyl-[acyl-carrier protein]. Dodecanoyl-[acyl-carrier protein] + NAD+ <=> trans-Dodec-2-enoyl-[acp] + NADH + H+ (R04724, EC 1.3.1.9). Catalysed by enoyl-[acyl-carrier protein] reductase I: MuYL_1987, MuYL_4114. Alternatively: Dodecanoyl-[acyl-carrier protein] + NADP+ <=> trans-Dodec-2-enoyl-[acp] + NADPH + H+ (R04725, EC 1.3.1.10, 1.3.1.104). Catalysed by enoyl-[acyl-carrier protein] reductase I: MuYL_1987, MuYL_4114; enoyl-[acyl-carrier protein] reductase III: MuYL_2694.
21. Dodecanoyl-[acyl-carrier protein] + Malonyl-[acyl-carrier protein] => 3-Oxotetradecanoyl-[acp]. Dodecanoyl-[acyl-carrier protein] + Malonyl-[acyl-carrier protein] <=> 3-Oxotetradecanoyl-[acp] + CO2 + Acyl-carrier protein (R04726, EC 2.3.1.179, 2.3.1.41). Catalysed by 3-oxoacyl-[acyl-carrier-protein] synthase I: MuYL_1988, MuYL_2708; 3-oxoacyl-[acyl-carrier-protein] synthase II: MuYL_4633, MuYL_2705.
22. 3-Oxotetradecanoyl-[acp] <=> (3R)-3-Hydroxytetradecanoyl-[acyl-carrier protein]. (3R)-3-Hydroxytetradecanoyl-[acyl-carrier protein] + NADP+ <=> 3-Oxotetradecanoyl-[acp] + NADPH + H+ (R04566, EC 1.1.1.100). Catalysed by 3-oxoacyl-[acyl-carrier protein] reductase: MuYL_4701, MuYL_1991, MuYL_3833, MuYL_1681, MuYL_2710, MuYL_1825.
23. (3R)-3-Hydroxytetradecanoyl-[acyl-carrier protein] <=> trans-Tetradec-2-enoyl-[acp]. (3R)-3-Hydroxytetradecanoyl-[acyl-carrier protein] <=> trans-Tetradec-2-enoyl-[acp] + H2O (R04568, EC 4.2.1.59). Catalysed by 3-hydroxyacyl-[acyl-carrier-protein] dehydratase: MuYL_2693, MuYL_2704; UDP-3-O-[3-hydroxymyristoyl] N-acetylglucosamine deacetylase / 3-hydroxyacyl-[acyl-carrier-protein] dehydratase: MuYL_4626.
24. trans-Tetradec-2-enoyl-[acp] <=> Tetradecanoyl-[acp]. Tetradecanoyl-[acp] + NAD+ <=> trans-Tetradec-2-enoyl-[acp] + NADH + H+ (R04966, EC 1.3.1.9). Catalysed by enoyl-[acyl-carrier protein] reductase I: MuYL_1987, MuYL_4114. Alternatively: Tetradecanoyl-[acp] + NADP+ <=> trans-Tetradec-2-enoyl-[acp] + NADPH + H+ (R04967, EC 1.3.1.10, 1.3.1.104). Catalysed by enoyl-[acyl-carrier protein] reductase I: MuYL_1987, MuYL_4114; enoyl-[acyl-carrier protein] reductase III: MuYL_2694.
25. Tetradecanoyl-[acp] + Malonyl-[acyl-carrier protein] => 3-Oxohexadecanoyl-[acp]. Tetradecanoyl-[acp] + Malonyl-[acyl-carrier protein] <=> 3-Oxohexadecanoyl-[acp] + CO2 + Acyl-carrier protein (R04968, EC 2.3.1.179, 2.3.1.41). Catalysed by 3-oxoacyl-[acyl-carrier-protein] synthase I: MuYL_1988, MuYL_2708; 3-oxoacyl-[acyl-carrier-protein] synthase II: MuYL_4633, MuYL_2705.
26. 3-Oxohexadecanoyl-[acp] <=> (3R)-3-Hydroxypalmitoyl-[acyl-carrier protein]. (3R)-3-Hydroxypalmitoyl-[acyl-carrier protein] + NADP+ <=> 3-Oxohexadecanoyl-[acp] + NADPH + H+ (R04543, EC 1.1.1.100). Catalysed by 3-oxoacyl-[acyl-carrier protein] reductase: MuYL_4701, MuYL_1991, MuYL_3833, MuYL_1681, MuYL_2710, MuYL_1825.
27. (3R)-3-Hydroxypalmitoyl-[acyl-carrier protein] <=> trans-Hexadec-2-enoyl-[acp]. (3R)-3-Hydroxypalmitoyl-[acyl-carrier protein] <=> trans-Hexadec-2-enoyl-[acp] + H2O (R04544, EC 4.2.1.59). Catalysed by 3-hydroxyacyl-[acyl-carrier-protein] dehydratase: MuYL_2693, MuYL_2704; UDP-3-O-[3-hydroxymyristoyl] N-acetylglucosamine deacetylase / 3-hydroxyacyl-[acyl-carrier-protein] dehydratase: MuYL_4626.
28. trans-Hexadec-2-enoyl-[acp] <=> Hexadecanoyl-[acp]. Hexadecanoyl-[acp] + NAD+ <=> trans-Hexadec-2-enoyl-[acp] + NADH + H+ (R04969, EC 1.3.1.9). Catalysed by enoyl-[acyl-carrier protein] reductase I: MuYL_1987, MuYL_4114. Alternatively: Hexadecanoyl-[acp] + NADP+ <=> trans-Hexadec-2-enoyl-[acp] + NADPH + H+ (R04970, EC 1.3.1.10, 1.3.1.104). Catalysed by enoyl-[acyl-carrier protein] reductase I: MuYL_1987, MuYL_4114; enoyl-[acyl-carrier protein] reductase III: MuYL_2694.

## Reaction sequence 2 (genes listed for only part of it)
1. Acetyl-CoA <=> Malonyl-CoA. ATP + Acetyl-CoA + HCO3- <=> ADP + Orthophosphate + Malonyl-CoA (R00742, EC 6.4.1.2). Catalysed by acetyl-CoA carboxylase, biotin carboxylase subunit: MuYL_0751, MuYL_3374; acetyl-CoA carboxylase carboxyl transferase subunit alpha: MuYL_4352; acetyl-CoA carboxylase carboxyl transferase subunit beta: MuYL_1858; acetyl-CoA carboxylase biotin carboxyl carrier protein: MuYL_0752.
2. Malonyl-CoA => Malonyl-[acyl-carrier protein]. Malonyl-CoA + Acyl-carrier protein <=> CoA + Malonyl-[acyl-carrier protein] (R01626, EC 2.3.1.39). Catalysed by [acyl-carrier-protein] S-malonyltransferase: MuYL_0225.
3. From the substrate of step 1: Acetyl-CoA => Acetyl-[acyl-carrier protein]. Reaction R01624. No gene is listed for this step.
4. Acetyl-[acyl-carrier protein] + Malonyl-[acyl-carrier protein] => Acetoacetyl-[acp]. Reaction R04355 (MuYL_1988, MuYL_2708, MuYL_4633, MuYL_2705), as in step 1 of reaction sequence 1.
  Alternative to steps 3-4: Acetyl-CoA + Malonyl-[acyl-carrier protein] => Acetoacetyl-[acp]. Acetyl-CoA + Malonyl-[acyl-carrier protein] <=> Acetoacetyl-[acp] + CoA + CO2 (R10707, EC 2.3.1.180). Catalysed by 3-oxoacyl-[acyl-carrier-protein] synthase III: MuYL_0753, MuYL_0754, MuYL_1698, MuYL_2698.

## Further reactions
  Hexadecanoic acid => Palmitoyl-CoA. ATP + Hexadecanoic acid + CoA <=> AMP + Palmitoyl-CoA + Diphosphate (R01280, EC 6.2.1.3). Catalysed by long-chain-fatty-acid---CoA ligase: MuYL_1593, MuYL_4852.
  Acyl-[acyl-carrier protein] + Malonyl-[acyl-carrier protein] => 3-Oxoacyl-[acyl-carrier protein]. Acyl-[acyl-carrier protein] + Malonyl-[acyl-carrier protein] <=> 3-Oxoacyl-[acyl-carrier protein] + CO2 + Acyl-carrier protein (R02768, EC 2.3.1.179, 2.3.1.41). Catalysed by 3-oxoacyl-[acyl-carrier-protein] synthase I: MuYL_1988, MuYL_2708; 3-oxoacyl-[acyl-carrier-protein] synthase II: MuYL_4633, MuYL_2705.
  3-Oxoacyl-[acyl-carrier protein] <=> (3R)-3-Hydroxyacyl-[acyl-carrier protein]. (3R)-3-Hydroxyacyl-[acyl-carrier protein] + NADP+ <=> 3-Oxoacyl-[acyl-carrier protein] + NADPH + H+ (R02767, EC 1.1.1.100). Catalysed by 3-oxoacyl-[acyl-carrier protein] reductase: MuYL_4701, MuYL_1991, MuYL_3833, MuYL_1681, MuYL_2710, MuYL_1825.
  (3R)-3-Hydroxyacyl-[acyl-carrier protein] <=> trans-2,3-Dehydroacyl-[acyl-carrier protein]. (3R)-3-Hydroxyacyl-[acyl-carrier protein] <=> trans-2,3-Dehydroacyl-[acyl-carrier protein] + H2O (R10208, EC 4.2.1.59). Catalysed by 3-hydroxyacyl-[acyl-carrier-protein] dehydratase: MuYL_2693, MuYL_2704; UDP-3-O-[3-hydroxymyristoyl] N-acetylglucosamine deacetylase / 3-hydroxyacyl-[acyl-carrier-protein] dehydratase: MuYL_4626.
  trans-2,3-Dehydroacyl-[acyl-carrier protein] <=> Acyl-[acyl-carrier protein]. Acyl-[acyl-carrier protein] + NAD+ <=> trans-2,3-Dehydroacyl-[acyl-carrier protein] + NADH + H+ (R01403, EC 1.3.1.9). Catalysed by enoyl-[acyl-carrier protein] reductase I: MuYL_1987, MuYL_4114.
  trans-2,3-Dehydroacyl-[acyl-carrier protein] <=> Acyl-[acyl-carrier protein]. Acyl-[acyl-carrier protein] + NADP+ <=> trans-2,3-Dehydroacyl-[acyl-carrier protein] + NADPH + H+ (R01404, EC 1.3.1.10, 1.3.1.104). Catalysed by enoyl-[acyl-carrier protein] reductase I: MuYL_1987, MuYL_4114; enoyl-[acyl-carrier protein] reductase III: MuYL_2694.
  Hexadecanoyl-[acp] + Malonyl-[acyl-carrier protein] => 3-Oxostearoyl-[acp]. Hexadecanoyl-[acp] + Malonyl-[acyl-carrier protein] <=> 3-Oxostearoyl-[acp] + Acyl-carrier protein + CO2 (R07762, EC 2.3.1.179, 2.3.1.41). Catalysed by 3-oxoacyl-[acyl-carrier-protein] synthase I: MuYL_1988, MuYL_2708; 3-oxoacyl-[acyl-carrier-protein] synthase II: MuYL_4633, MuYL_2705.
  3-Oxostearoyl-[acp] <=> (3R)-3-Hydroxyoctadecanoyl-[acyl-carrier protein]. 3-Oxostearoyl-[acp] + NADPH + H+ <=> (3R)-3-Hydroxyoctadecanoyl-[acyl-carrier protein] + NADP+ (R07763, EC 1.1.1.100). Catalysed by 3-oxoacyl-[acyl-carrier protein] reductase: MuYL_4701, MuYL_1991, MuYL_3833, MuYL_1681, MuYL_2710, MuYL_1825.
  (3R)-3-Hydroxyoctadecanoyl-[acyl-carrier protein] <=> (2E)-Octadecenoyl-[acp]. (3R)-3-Hydroxyoctadecanoyl-[acyl-carrier protein] <=> (2E)-Octadecenoyl-[acp] + H2O (R07764, EC 2.3.1.-, 4.2.1.-). Catalysed by 3-hydroxyacyl-[acyl-carrier-protein] dehydratase: MuYL_2693, MuYL_2704.
  (2E)-Octadecenoyl-[acp] <=> Octadecanoyl-[acyl-carrier protein]. (2E)-Octadecenoyl-[acp] + NADH + H+ <=> Octadecanoyl-[acyl-carrier protein] + NAD+ (R07765, EC 1.3.1.9). Catalysed by enoyl-[acyl-carrier protein] reductase I: MuYL_1987, MuYL_4114.
  Octadecanoyl-[acyl-carrier protein] => Oleoyl-[acyl-carrier protein]. Octadecanoyl-[acyl-carrier protein] + 2 Reduced ferredoxin + Oxygen + 2 H+ <=> Oleoyl-[acyl-carrier protein] + 2 Oxidized ferredoxin + 2 H2O (R03370, EC 1.14.19.2). Catalysed by acyl-[acyl-carrier protein] desaturase: MuYL_4091.
  Hexadecanoyl-[acp] => Hexadecenoyl-[acyl-carrier protein]. Hexadecanoyl-[acp] + 2 Reduced ferredoxin + Oxygen + 2 H+ <=> Hexadecenoyl-[acyl-carrier protein] + 2 Oxidized ferredoxin + 2 H2O (R08161, EC 1.14.19.2). Catalysed by acyl-[acyl-carrier protein] desaturase: MuYL_4091.
  Long-chain fatty acid => Long-chain acyl-CoA. ATP + Long-chain fatty acid + CoA <=> AMP + Diphosphate + Long-chain acyl-CoA (R00390, EC 6.2.1.3). Catalysed by long-chain-fatty-acid---CoA ligase: MuYL_1593, MuYL_4852.

## Compounds on the reference map, across all species
Acetyl-CoA; Malonyl-CoA; Palmitoyl-CoA; Acyl-[acyl-carrier protein]; Acyl-carrier protein; Hexadecanoic acid; Malonate; Long-chain fatty acid; 3-Oxoacyl-[acyl-carrier protein]; trans-2,3-Dehydroacyl-[acyl-carrier protein]; (9Z)-Octadecenoic acid; Oleoyl-[acyl-carrier protein]; Malonyl-[acyl-carrier protein]; (3R)-3-Hydroxyacyl-[acyl-carrier protein]; Octadecanoic acid; Decanoic acid; Dodecanoic acid; Long-chain acyl-CoA; Acetyl-[acyl-carrier protein]; Octadecanoyl-[acyl-carrier protein]; cis-Dec-3-enoyl-[acp]; But-2-enoyl-[acyl-carrier protein]; (3R)-3-Hydroxybutanoyl-[acyl-carrier protein]; (3R)-3-Hydroxydecanoyl-[acyl-carrier protein]; (3R)-3-Hydroxyoctanoyl-[acyl-carrier protein]; (3R)-3-Hydroxypalmitoyl-[acyl-carrier protein]; (3R)-3-Hydroxytetradecanoyl-[acyl-carrier protein]; Dodecanoyl-[acyl-carrier protein]; Acetoacetyl-[acp]; Butyryl-[acp]; 3-Oxohexanoyl-[acp]; (3R)-3-Hydroxyhexanoyl-[acyl-carrier protein]; trans-Hex-2-enoyl-[acp]; Hexanoyl-[acp]; 3-Oxooctanoyl-[acp]; trans-Oct-2-enoyl-[acp]; Octanoyl-[acp]; 3-Oxodecanoyl-[acp]; trans-Dec-2-enoyl-[acp]; Decanoyl-[acp]; 3-Oxododecanoyl-[acp]; (3R)-3-Hydroxydodecanoyl-[acyl-carrier protein]; trans-Dodec-2-enoyl-[acp]; 3-Oxotetradecanoyl-[acp]; trans-Tetradec-2-enoyl-[acp]; Tetradecanoyl-[acp]; 3-Oxohexadecanoyl-[acp]; trans-Hexadec-2-enoyl-[acp]; Hexadecanoyl-[acp]; Octanoic acid; Tetradecanoic acid; (9Z)-Hexadecenoic acid; 3-Oxostearoyl-[acp]; (3R)-3-Hydroxyoctadecanoyl-[acyl-carrier protein]; (2E)-Octadecenoyl-[acp]; Hexadecenoyl-[acyl-carrier protein]; Long-chain acyl-[acyl-carrier protein]; n-7 Unsaturated acyl-[acyl-carrier protein]

Name of this pathway: Fatty acid biosynthesis - Mucilaginibacter xinganensis
KEGG pathway muc00061
Class: Metabolism > Lipid metabolism

## Modules complete in this genome
  beta-Oxidation, acyl-CoA synthesis (M00086)
  Fatty acid biosynthesis, initiation (M00082)
  Fatty acid biosynthesis, elongation (M00083)

## Related pathways
  Citrate cycle (TCA cycle); Fatty acid degradation; beta-Alanine metabolism; Glycerolipid metabolism; Glycerophospholipid metabolism; Pyruvate metabolism; Lipoic acid metabolism
